One subsystem of EMBL GEMs Mycobacterium elephantis Lipa, a genome-scale metabolic model of Mycobacterium elephantis Lipa: 104 reactions and 51 genes.
The model file names no subsystems; reactions are grouped by the subsystem or pathway that their identifiers have in BiGG, VMH, KEGG or MetaCyc, so a group may be only a fragment of its pathway.

1. 3-oxoacyl-[acyl-carrier-protein] reductase (n-C4:0), EC 1.1.1.100
   Acetoacetyl-ACP + H+ + NADPH ⇌ (3R)-3-Hydroxyacyl-[acyl-carrier protein] + NADP+  (cytosol)
   Genes: ABQF28_RS19805 [WP_046750079_1] or ABQF28_RS19625 [WP_046750111_1] or WP_046750546.1 or ABQF28_RS14375 [WP_046750797_1] or ABQF28_RS15645 [WP_046752088_1] or ABQF28_RS06530 [WP_046752398_1]

2. 3-hydroxyacyl-[acyl-carrier-protein] dehydratase (n-C4:0), EC 4.2.1.58
   (3R)-3-Hydroxyacyl-[acyl-carrier protein] → But-2-enoyl-[acyl-carrier protein] + H2O  (cytosol)

3. Enoyl-[acyl-carrier-protein] reductase (NADH) (n-C4:0), EC 2.3.1.-
   But-2-enoyl-[acyl-carrier protein] + H+ + NADH → Butyryl-ACP (n-C4:0ACP) + NAD+  (cytosol)
   Genes: ABQF28_RS05110 [WP_046752261_1]

4. 3-oxoacyl-[acyl-carrier-protein] synthase (n-C6:0), EC 2.3.1.86
   Butyryl-ACP (n-C4:0ACP) + H+ + Malonyl-[acyl-carrier protein] → 3-Oxohexanoyl-[acyl-carrier protein] + Acyl carrier protein + CO2  (cytosol)
   Genes: WP_046754088.1

5. 3-oxoacyl-[acyl-carrier-protein] reductase (n-C6:0), EC 2.3.1.86
   3-Oxohexanoyl-[acyl-carrier protein] + H+ + NADPH ⇌ (R)-3-Hydroxyhexanoyl-[acyl-carrier protein] + NADP+  (cytosol)
   Genes: ABQF28_RS19805 [WP_046750079_1] or ABQF28_RS19625 [WP_046750111_1] or WP_046750546.1 or ABQF28_RS14375 [WP_046750797_1] or ABQF28_RS15645 [WP_046752088_1] or ABQF28_RS06530 [WP_046752398_1]

6. 3-hydroxyacyl-[acyl-carrier-protein] dehydratase (n-C6:0), EC 4.2.1.59
   (R)-3-Hydroxyhexanoyl-[acyl-carrier protein] → H2O + Trans-Hex-2-enoyl-[acyl-carrier protein]  (cytosol)

7. Enoyl-[acyl-carrier-protein] reductase (NADH) (n-C6:0), EC 2.3.1.-
   H+ + NADH + Trans-Hex-2-enoyl-[acyl-carrier protein] → Hexanoyl-ACP (n-C6:0ACP) + NAD+  (cytosol)
   Genes: ABQF28_RS05110 [WP_046752261_1]

8. 3-oxoacyl-[acyl-carrier-protein] synthase (n-C8:0), EC 2.3.1.86
   H+ + Hexanoyl-ACP (n-C6:0ACP) + Malonyl-[acyl-carrier protein] → 3-Oxooctanoyl-[acyl-carrier protein] + Acyl carrier protein + CO2  (cytosol)
   Genes: WP_046754088.1

9. 3-oxoacyl-[acyl-carrier-protein] reductase (n-C8:0), EC 2.3.1.86
   3-Oxooctanoyl-[acyl-carrier protein] + H+ + NADPH ⇌ (R)-3-Hydroxyoctanoyl-[acyl-carrier protein] + NADP+  (cytosol)
   Genes: ABQF28_RS19805 [WP_046750079_1] or ABQF28_RS19625 [WP_046750111_1] or WP_046750546.1 or ABQF28_RS14375 [WP_046750797_1] or ABQF28_RS15645 [WP_046752088_1] or ABQF28_RS06530 [WP_046752398_1]

10. 3-hydroxyacyl-[acyl-carrier-protein] dehydratase (n-C8:0), EC 4.2.1.59
   (R)-3-Hydroxyoctanoyl-[acyl-carrier protein] → H2O + Trans-Oct-2-enoyl-[acyl-carrier protein]  (cytosol)

11. Enoyl-[acyl-carrier-protein] reductase (NADH) (n-C8:0), EC 2.3.1.-
   H+ + NADH + Trans-Oct-2-enoyl-[acyl-carrier protein] → NAD+ + Octanoyl-ACP (n-C8:0ACP)  (cytosol)
   Genes: ABQF28_RS05110 [WP_046752261_1]

12. 3-oxoacyl-[acyl-carrier-protein] synthase (n-C10:0), EC 2.3.1.86
   H+ + Malonyl-[acyl-carrier protein] + Octanoyl-ACP (n-C8:0ACP) → 3-Oxodecanoyl-[acyl-carrier protein] + Acyl carrier protein + CO2  (cytosol)
   Genes: WP_046754088.1

13. 3-oxoacyl-[acyl-carrier-protein] reductase (n-C10:0), EC 2.3.1.86
   3-Oxodecanoyl-[acyl-carrier protein] + H+ + NADPH ⇌ (R)-3-Hydroxydecanoyl-[acyl-carrier protein] + NADP+  (cytosol)
   Genes: ABQF28_RS19805 [WP_046750079_1] or ABQF28_RS19625 [WP_046750111_1] or WP_046750546.1 or ABQF28_RS14375 [WP_046750797_1] or ABQF28_RS15645 [WP_046752088_1] or ABQF28_RS06530 [WP_046752398_1]

14. 3-hydroxyacyl-[acyl-carrier-protein] dehydratase (n-C10:0), EC 4.2.1.59
   (R)-3-Hydroxydecanoyl-[acyl-carrier protein] → H2O + Trans-Dec-2-enoyl-[acyl-carrier protein]  (cytosol)

15. Enoyl-[acyl-carrier-protein] reductase (NADH) (n-C10:0), EC 2.3.1.-
   H+ + NADH + Trans-Dec-2-enoyl-[acyl-carrier protein] → Decanoyl-ACP (n-C10:0ACP) + NAD+  (cytosol)
   Genes: ABQF28_RS05110 [WP_046752261_1]

16. 3-oxoacyl-[acyl-carrier-protein] synthase (n-C12:0), EC 2.3.1.86
   Decanoyl-ACP (n-C10:0ACP) + H+ + Malonyl-[acyl-carrier protein] → 3-Oxododecanoyl-[acyl-carrier protein] + Acyl carrier protein + CO2  (cytosol)
   Genes: WP_046754088.1

17. 3-oxoacyl-[acyl-carrier-protein] reductase (n-C12:0), EC 2.3.1.86
   3-Oxododecanoyl-[acyl-carrier protein] + H+ + NADPH ⇌ (R)-3-Hydroxydodecanoyl-[acyl-carrier protein] + NADP+  (cytosol)
   Genes: ABQF28_RS19805 [WP_046750079_1] or ABQF28_RS19625 [WP_046750111_1] or WP_046750546.1 or ABQF28_RS14375 [WP_046750797_1] or ABQF28_RS15645 [WP_046752088_1] or ABQF28_RS06530 [WP_046752398_1]

18. 3-hydroxyacyl-[acyl-carrier-protein] dehydratase (n-C12:0), EC 4.2.1.59
   (R)-3-Hydroxydodecanoyl-[acyl-carrier protein] → H2O + Trans-Dodec-2-enoyl-[acyl-carrier protein]  (cytosol)

19. Enoyl-[acyl-carrier-protein] reductase (NADH) (n-C12:0), EC 2.3.1.-
   H+ + NADH + Trans-Dodec-2-enoyl-[acyl-carrier protein] → Dodecanoyl-ACP (n-C12:0ACP) + NAD+  (cytosol)
   Genes: ABQF28_RS05110 [WP_046752261_1]

20. 3-oxoacyl-[acyl-carrier-protein] synthase (n-C14:0), EC 2.3.1.86
   Dodecanoyl-ACP (n-C12:0ACP) + H+ + Malonyl-[acyl-carrier protein] → 3-Oxotetradecanoyl-[acyl-carrier protein] + Acyl carrier protein + CO2  (cytosol)
   Genes: WP_046754088.1

21. 3-oxoacyl-[acyl-carrier-protein] reductase (n-C14:0), EC 2.3.1.86
   3-Oxotetradecanoyl-[acyl-carrier protein] + H+ + NADPH ⇌ (R)-3-Hydroxytetradecanoyl-[acyl-carrier protein] + NADP+  (cytosol)
   Genes: ABQF28_RS19805 [WP_046750079_1] or ABQF28_RS19625 [WP_046750111_1] or WP_046750546.1 or ABQF28_RS14375 [WP_046750797_1] or ABQF28_RS15645 [WP_046752088_1] or ABQF28_RS06530 [WP_046752398_1]

22. 3-hydroxyacyl-[acyl-carrier-protein] dehydratase (n-C14:0), EC 4.2.1.59
   (R)-3-Hydroxytetradecanoyl-[acyl-carrier protein] → H2O + Trans-Tetradec-2-enoyl-[acyl-carrier protein]  (cytosol)

23. Enoyl-[acyl-carrier-protein] reductase (NADH) (n-C14:0), EC 2.3.1.-
   H+ + NADH + Trans-Tetradec-2-enoyl-[acyl-carrier protein] → Myristoyl-ACP (n-C14:0ACP) + NAD+  (cytosol)
   Genes: ABQF28_RS05110 [WP_046752261_1]

24. 3-oxoacyl-[acyl-carrier-protein] synthase (n-C16:0), EC 2.3.1.86
   H+ + Malonyl-[acyl-carrier protein] + Myristoyl-ACP (n-C14:0ACP) → 3-Oxohexadecanoyl-[acyl-carrier protein] + Acyl carrier protein + CO2  (cytosol)
   Genes: WP_046754088.1

25. 3-oxoacyl-[acyl-carrier-protein] reductase (n-C16:0), EC 2.3.1.86
   3-Oxohexadecanoyl-[acyl-carrier protein] + H+ + NADPH ⇌ R-3-hydroxypalmitoyl-[acyl-carrier protein] + NADP+  (cytosol)
   Genes: ABQF28_RS19805 [WP_046750079_1] or ABQF28_RS19625 [WP_046750111_1] or WP_046750546.1 or ABQF28_RS14375 [WP_046750797_1] or ABQF28_RS15645 [WP_046752088_1] or ABQF28_RS06530 [WP_046752398_1]

26. 3-hydroxyacyl-[acyl-carrier-protein] dehydratase (n-C16:0), EC 4.2.1.59
   R-3-hydroxypalmitoyl-[acyl-carrier protein] → H2O + Trans-Hexadec-2-enoyl-[acyl-carrier protein]  (cytosol)

27. Enoyl-[acyl-carrier-protein] reductase (NADH) (n-C16:0), EC 1.3.1.9
   H+ + NADH + Trans-Hexadec-2-enoyl-[acyl-carrier protein] → NAD+ + Palmitoyl-ACP (n-C16:0ACP)  (cytosol)
   Genes: ABQF28_RS05110 [WP_046752261_1]

28. 3-oxoacyl-[acyl-carrier-protein] synthase (n-C18:0), EC 2.3.1.41
   H+ + Malonyl-[acyl-carrier protein] + Palmitoyl-ACP (n-C16:0ACP) → 3-Oxooctadecanoyl-[acyl-carrier protein] + Acyl carrier protein + CO2  (cytosol)
   Genes: WP_046754088.1

29. 3-oxoacyl-[acyl-carrier-protein] reductase (n-C18:0), EC 1.1.1.100
   3-Oxooctadecanoyl-[acyl-carrier protein] + H+ + NADPH ⇌ (R)-3-Hydroxyoctadecanoyl-[acyl-carrier protein] + NADP+  (cytosol)
   Genes: ABQF28_RS19805 [WP_046750079_1] or ABQF28_RS19625 [WP_046750111_1] or WP_046750546.1 or ABQF28_RS14375 [WP_046750797_1] or ABQF28_RS15645 [WP_046752088_1] or ABQF28_RS06530 [WP_046752398_1]

30. 3-hydroxyacyl-[acyl-carrier-protein] dehydratase (n-C18:0), EC 4.2.1.61
   (R)-3-Hydroxyoctadecanoyl-[acyl-carrier protein] → H2O + Trans-octadec-2-enoyl-[acyl-carrier protein]  (cytosol)

31. Enoyl-[acyl-carrier-protein] reductase (NADH) (n-C18:0), EC 1.3.1.9
   H+ + NADH + Trans-octadec-2-enoyl-[acyl-carrier protein] → NAD+ + Octadecanoyl-ACP (n-C18:0ACP)  (cytosol)
   Genes: ABQF28_RS05110 [WP_046752261_1]

32. Acyl-[acyl-carrier-protein] synthetase  (n-C10:0), EC 6.2.1.20
   Acyl carrier protein + ATP + Decanoate (n-C10:0) → AMP + Decanoyl-ACP (n-C10:0ACP) + Diphosphate  (cytosol)

33. Trans-2-decenoyl-ACP isomerase
   Trans-Dec-2-enoyl-[acyl-carrier protein] ⇌ Cis-dec-3-enoyl-[acyl-carrier protein] (n-C10:1)  (cytosol)

34. 3-oxoacyl-[acyl-carrier-protein] synthase (n-C12:1), EC 2.3.1.41
   Cis-dec-3-enoyl-[acyl-carrier protein] (n-C10:1) + H+ + Malonyl-[acyl-carrier protein] → 3-oxo-cis-dodec-5-enoyl-[acyl-carrier protein] + Acyl carrier protein + CO2  (cytosol)
   Genes: WP_046754088.1

35. 3-oxoacyl-[acyl-carrier-protein] reductase (n-C12:1), EC 1.1.1.100
   3-oxo-cis-dodec-5-enoyl-[acyl-carrier protein] + H+ + NADPH → (R)-3-hydroxy-cis-dodec-5-enoyl-[acyl-carrier protein] + NADP+  (cytosol)
   Genes: ABQF28_RS19805 [WP_046750079_1] or ABQF28_RS19625 [WP_046750111_1] or WP_046750546.1 or ABQF28_RS14375 [WP_046750797_1] or ABQF28_RS15645 [WP_046752088_1] or ABQF28_RS06530 [WP_046752398_1]

36. 3-hydroxyacyl-[acyl-carrier-protein] dehydratase (n-C12:1), EC 4.2.1.61
   (R)-3-hydroxy-cis-dodec-5-enoyl-[acyl-carrier protein] → H2O + Trans-3-cis-5-dodecenoyl-[acyl-carrier protein]  (cytosol)

37. Enoyl-[acyl-carrier-protein] reductase (NADH) (n-C12:1), EC 1.3.1.9
   H+ + NADH + Trans-3-cis-5-dodecenoyl-[acyl-carrier protein] → Cis-dodec-5-enoyl-[acyl-carrier protein] (n-C12:1) + NAD+  (cytosol)
   Genes: ABQF28_RS05110 [WP_046752261_1]

38. 3-oxoacyl-[acyl-carrier-protein] synthase (n-C14:1), EC 2.3.1.41
   Cis-dodec-5-enoyl-[acyl-carrier protein] (n-C12:1) + H+ + Malonyl-[acyl-carrier protein] → 3-oxo-cis-myristol-7-eoyl-[acyl-carrier protein] + Acyl carrier protein + CO2  (cytosol)
   Genes: WP_046754088.1

39. 3-oxoacyl-[acyl-carrier-protein] reductase (n-C14:1), EC 1.1.1.100
   3-oxo-cis-myristol-7-eoyl-[acyl-carrier protein] + H+ + NADPH → (R)-3-hydroxy-cis-myristol-7-eoyl-[acyl-carrier protein] + NADP+  (cytosol)
   Genes: ABQF28_RS19805 [WP_046750079_1] or ABQF28_RS19625 [WP_046750111_1] or WP_046750546.1 or ABQF28_RS14375 [WP_046750797_1] or ABQF28_RS15645 [WP_046752088_1] or ABQF28_RS06530 [WP_046752398_1]

40. 3-hydroxyacyl-[acyl-carrier-protein] dehydratase (n-C14:1), EC 4.2.1.61
   (R)-3-hydroxy-cis-myristol-7-eoyl-[acyl-carrier protein] → H2O + Trans-3-cis-7-myristoleoyl-[acyl-carrier protein]  (cytosol)

41. Enoyl-[acyl-carrier-protein] reductase (NADH) (n-C14:1), EC 1.3.1.9
   H+ + NADH + Trans-3-cis-7-myristoleoyl-[acyl-carrier protein] → NAD+ + Cis-tetradec-7-enoyl-[acyl-carrier protein] (n-C14:1)  (cytosol)
   Genes: ABQF28_RS05110 [WP_046752261_1]

42. 3-oxoacyl-[acyl-carrier-protein] synthase (n-C16:1), EC 2.3.1.41
   H+ + Malonyl-[acyl-carrier protein] + Cis-tetradec-7-enoyl-[acyl-carrier protein] (n-C14:1) → 3-oxo-cis-palm-9-eoyl-[acyl-carrier protein] + Acyl carrier protein + CO2  (cytosol)
   Genes: WP_046754088.1

43. 3-oxoacyl-[acyl-carrier-protein] reductase (n-C16:1), EC 1.1.1.100
   3-oxo-cis-palm-9-eoyl-[acyl-carrier protein] + H+ + NADPH → (R)-3-hydroxy-cis-palm-9-eoyl-[acyl-carrier protein] + NADP+  (cytosol)
   Genes: ABQF28_RS19805 [WP_046750079_1] or ABQF28_RS19625 [WP_046750111_1] or WP_046750546.1 or ABQF28_RS14375 [WP_046750797_1] or ABQF28_RS15645 [WP_046752088_1] or ABQF28_RS06530 [WP_046752398_1]

44. 3-hydroxyacyl-[acyl-carrier-protein] dehydratase (n-C16:1), EC 4.2.1.61
   (R)-3-hydroxy-cis-palm-9-eoyl-[acyl-carrier protein] → H2O + Trans-3-cis-9-palmitoleoyl-[acyl-carrier protein]  (cytosol)

45. Enoyl-[acyl-carrier-protein] reductase (NADH) (n-C16:1), EC 1.3.1.9
   H+ + NADH + Trans-3-cis-9-palmitoleoyl-[acyl-carrier protein] → Cis-hexadec-9-enoyl-[acyl-carrier protein] (n-C16:1) + NAD+  (cytosol)
   Genes: ABQF28_RS05110 [WP_046752261_1]

46. 3-oxoacyl-[acyl-carrier-protein] synthase (n-C18:1), EC 2.3.1.179
   H+ + Cis-hexadec-9-enoyl-[acyl-carrier protein] (n-C16:1) + Malonyl-[acyl-carrier protein] → 3-oxo-cis-vacc-11-enoyl-[acyl-carrier protein] + Acyl carrier protein + CO2  (cytosol)
   Genes: WP_046754088.1

47. 3-oxoacyl-[acyl-carrier-protein] reductase (n-C18:1), EC 1.1.1.100
   3-oxo-cis-vacc-11-enoyl-[acyl-carrier protein] + H+ + NADPH → (R)-3-hydroxy-cis-vacc-11-enoyl-[acyl-carrier protein] + NADP+  (cytosol)
   Genes: ABQF28_RS19805 [WP_046750079_1] or ABQF28_RS19625 [WP_046750111_1] or WP_046750546.1 or ABQF28_RS14375 [WP_046750797_1] or ABQF28_RS15645 [WP_046752088_1] or ABQF28_RS06530 [WP_046752398_1]

48. 3-hydroxyacyl-[acyl-carrier-protein] dehydratase (n-C18:1), EC 4.2.1.61
   (R)-3-hydroxy-cis-vacc-11-enoyl-[acyl-carrier protein] → H2O + Trans-3-cis-11-vacceoyl-[acyl-carrier protein]  (cytosol)

49. Enoyl-[acyl-carrier-protein] reductase (NADH) (n-C18:1), EC 1.3.1.9
   H+ + NADH + Trans-3-cis-11-vacceoyl-[acyl-carrier protein] → NAD+ + Cis-octadec-11-enoyl-[acyl-carrier protein] (n-C18:1)  (cytosol)
   Genes: ABQF28_RS05110 [WP_046752261_1]

50. D-alanine-D-alanine ligase (reversible), EC 6.3.2.4
   2 D-Alanine + ATP ⇌ ADP + D-Alanyl-D-alanine + H+ + Phosphate  (cytosol)
   Genes: WP_046751327.1

51. UDP-N-acetylmuramoyl-L-alanyl-D-glutamyl-meso-2,6-diaminopimeloyl-D-alanyl-D-alanine synthetase, EC 6.3.2.10
   D-Alanyl-D-alanine + ATP + UDP-N-acetylmuramoyl-L-alanyl-D-gamma-glutamyl-meso-2,6-diaminopimelate → ADP + H+ + Phosphate + UDP-N-acetylmuramoyl-L-alanyl-D-glutamyl-meso-2,6-diaminopimeloyl-D-alanyl-D-alanine  (cytosol)
   Genes: WP_046753972.1

52. Phospho-N-acetylmuramoyl-pentapeptide-transferase (meso-2,6-diaminopimelate), EC 2.7.8.13
   Undecaprenyl phosphate + UDP-N-acetylmuramoyl-L-alanyl-D-glutamyl-meso-2,6-diaminopimeloyl-D-alanyl-D-alanine → Undecaprenyl-diphospho-N-acetylmuramoyl-L-alanyl-D-glutamyl-meso-2,6-diaminopimeloyl-D-alanyl-D-alanine + UMP  (cytosol)
   Genes: mraY [WP_046753971_1]

53. UDP-N-acetylglucosamine-N-acetylmuramyl-(pentapeptide)pyrophosphoryl-undecaprenol N-acetylglucosamine transferase, EC 2.4.1.227
   UDP-N-acetyl-D-glucosamine + Undecaprenyl-diphospho-N-acetylmuramoyl-L-alanyl-D-glutamyl-meso-2,6-diaminopimeloyl-D-alanyl-D-alanine → H+ + Undecaprenyl-diphospho-N-acetylmuramoyl-(N-acetylglucosamine)-L-ala-D-glu-meso-2,6-diaminopimeloyl-D-ala-D-ala + UDP  (cytosol)
   Genes: WP_046752212.1

54. PBP substrate translocator
   Undecaprenyl-diphospho-N-acetylmuramoyl-(N-acetylglucosamine)-L-ala-D-glu-meso-2,6-diaminopimeloyl-D-ala-D-ala [cytosol] ⇌ Undecaprenyl-diphospho-N-acetylmuramoyl-(N-acetylglucosamine)-L-ala-D-glu-meso-2,6-diaminopimeloyl-D-ala-D-ala [extracellular space]
   Genes: ABQF28_RS21510 [WP_046752234_1]

55. Ethanolamine ammonia-lyase, EC 4.3.1.7
   Ethanolamine → Acetaldehyde + Ammonium  (cytosol)

56. Fatty-acid-CoA ligase (decanoate transport via vectoral Co-A coupling)
   ATP [cytosol] + CoA [cytosol] + Decanoate (n-C10:0) [periplasm] + H+ [periplasm] → AMP [cytosol] + Decanoyl-CoA (n-C10:0CoA) [cytosol] + H+ [cytosol] + Diphosphate [cytosol]
   Genes: WP_046749975.1 or WP_046750200.1 or WP_046750469.1 or WP_046751371.1 or WP_046751769.1 or WP_046751811.1 or WP_046752536.1 or WP_046753334.1 or WP_046753453.1 or WP_083043380.1

57. Fatty-acid-CoA thioesterase (decanoate), EC 3.1.2.2
   Decanoyl-CoA (n-C10:0CoA) + H2O → CoA + Decanoate (n-C10:0) + H+  (cytosol)
   Genes: WP_046751285.1

58. Fatty-acid-CoA ligase (dodecanoate transport via vectoral Co-A coupling)
   ATP [cytosol] + CoA [cytosol] + Dodecanoate (n-C12:0) [periplasm] + H+ [periplasm] → AMP [cytosol] + Dodecanoyl-CoA (n-C12:0CoA) [cytosol] + H+ [cytosol] + Diphosphate [cytosol]
   Genes: WP_046749975.1 or WP_046750200.1 or WP_046750469.1 or WP_046751371.1 or WP_046751769.1 or WP_046751811.1 or WP_046752536.1 or WP_046753334.1 or WP_046753453.1 or WP_083043380.1

59. Fatty-acid-CoA thioesterase (dodecanoate), EC 3.1.2.2
   Dodecanoyl-CoA (n-C12:0CoA) + H2O → CoA + Dodecanoate (n-C12:0) + H+  (cytosol)
   Genes: WP_046751285.1

60. Fatty-acid-CoA ligase (tetradecanoate transport via vectoral Co-A coupling)
   ATP [cytosol] + CoA [cytosol] + H+ [periplasm] + Tetradecanoate (n-C14:0) [periplasm] → AMP [cytosol] + H+ [cytosol] + Diphosphate [cytosol] + Tetradecanoyl-CoA (n-C14:0CoA) [cytosol]
   Genes: WP_046749975.1 or WP_046750200.1 or WP_046750469.1 or WP_046751371.1 or WP_046751769.1 or WP_046751811.1 or WP_046752536.1 or WP_046753334.1 or WP_046753453.1 or WP_083043380.1

61. Fatty-acid-CoA thioesterase (tetradecanoate), EC 3.1.2.2
   H2O + Tetradecanoyl-CoA (n-C14:0CoA) → CoA + H+ + Tetradecanoate (n-C14:0)  (cytosol)
   Genes: WP_046751285.1 or WP_046753426.1

62. Fatty-acid-CoA ligase (tetradecenoate transport via vectoral Co-A coupling)
   ATP [cytosol] + CoA [cytosol] + H+ [periplasm] + Tetradecenoate (n-C14:1) [periplasm] → AMP [cytosol] + H+ [cytosol] + Diphosphate [cytosol] + Tetradecenoyl-CoA (n-C14:1CoA) [cytosol]
   Genes: WP_046749975.1 or WP_046750200.1 or WP_046750469.1 or WP_046751371.1 or WP_046751769.1 or WP_046751811.1 or WP_046753334.1 or WP_046753453.1 or WP_083043380.1

63. Fatty-acid-CoA thioesterase (tetradecenoate)
   H2O + Tetradecenoyl-CoA (n-C14:1CoA) → CoA + H+ + Tetradecenoate (n-C14:1)  (cytosol)
   Genes: WP_046751285.1

64. Fatty-acid-CoA ligase (hexadecanoate transport via vectoral Co-A coupling)
   ATP [cytosol] + CoA [cytosol] + H+ [periplasm] + Hexadecanoate (n-C16:0) [periplasm] → AMP [cytosol] + H+ [cytosol] + Palmitoyl-CoA (n-C16:0CoA) [cytosol] + Diphosphate [cytosol]
   Genes: WP_046749975.1 or WP_046750200.1 or WP_046750469.1 or WP_046751371.1 or WP_046751769.1 or WP_046751811.1 or WP_046752536.1 or WP_046753334.1 or WP_046753453.1 or WP_083043380.1

65. Fatty-acid-CoA thioesterase (hexadecanoate), EC 3.1.2.22
   H2O + Palmitoyl-CoA (n-C16:0CoA) → CoA + H+ + Hexadecanoate (n-C16:0)  (cytosol)
   Genes: WP_046751285.1 or WP_046753426.1

66. Fatty-acid-CoA ligase (hexadecenoate transport via vectoral Co-A coupling)
   ATP [cytosol] + CoA [cytosol] + H+ [periplasm] + Hexadecenoate (n-C16:1) [periplasm] → AMP [cytosol] + H+ [cytosol] + Hexadecenoyl-CoA (n-C16:1CoA) [cytosol] + Diphosphate [cytosol]
   Genes: WP_046749975.1 or WP_046750200.1 or WP_046750469.1 or WP_046751371.1 or WP_046751769.1 or WP_046751811.1 or WP_046753334.1 or WP_046753453.1 or WP_083043380.1

67. Fatty-acid-CoA thioesterase (hexadecenoate)
   H2O + Hexadecenoyl-CoA (n-C16:1CoA) → CoA + H+ + Hexadecenoate (n-C16:1)  (cytosol)
   Genes: WP_046751285.1

68. Fatty-acid-CoA ligase (octadecanoate transport via vectoral Co-A coupling)
   ATP [cytosol] + CoA [cytosol] + H+ [periplasm] + Octadecanoate (n-C18:0) [periplasm] → AMP [cytosol] + H+ [cytosol] + Diphosphate [cytosol] + Stearoyl-CoA (n-C18:0CoA) [cytosol]
   Genes: WP_046749975.1 or WP_046750200.1 or WP_046750469.1 or WP_046751371.1 or WP_046751769.1 or WP_046751811.1 or WP_046753334.1 or WP_046753453.1 or WP_083043380.1

69. Fatty-acid-CoA thioesterase (octadecanoate), EC 3.1.2.2
   H2O + Stearoyl-CoA (n-C18:0CoA) → CoA + H+ + Octadecanoate (n-C18:0)  (cytosol)
   Genes: WP_046751285.1 or WP_046753426.1

70. Fatty-acid-CoA ligase (octadecenoate transport via vectoral Co-A coupling)
   ATP [cytosol] + CoA [cytosol] + H+ [periplasm] + Octadecenoate (n-C18:1) [periplasm] → AMP [cytosol] + H+ [cytosol] + Octadecenoyl-CoA (n-C18:1CoA) [cytosol] + Diphosphate [cytosol]
   Genes: WP_046749975.1 or WP_046750200.1 or WP_046750469.1 or WP_046751371.1 or WP_046751769.1 or WP_046751811.1 or WP_046753334.1 or WP_046753453.1 or WP_083043380.1

71. Fatty-acid-CoA thioesterase (octadecenoate)
   H2O + Octadecenoyl-CoA (n-C18:1CoA) → CoA + H+ + Octadecenoate (n-C18:1)  (cytosol)
   Genes: WP_046751285.1

72. Fatty-acid-CoA ligase (hexanoate transport via vectoral Co-A coupling)
   ATP [cytosol] + CoA [cytosol] + H+ [periplasm] + Hexanoate (n-C6:0) [periplasm] → AMP [cytosol] + H+ [cytosol] + Hexanoyl-CoA (n-C6:0CoA) [cytosol] + Diphosphate [cytosol]
   Genes: WP_046749975.1 or WP_046750200.1 or WP_046750469.1 or WP_046751371.1 or WP_046751769.1 or WP_046751811.1 or WP_046752536.1 or WP_046753334.1 or WP_046753453.1 or WP_083043380.1

73. Fatty-acid-CoA thioesterase (hexanoate)
   H2O + Hexanoyl-CoA (n-C6:0CoA) → CoA + H+ + Hexanoate (n-C6:0)  (cytosol)
   Genes: WP_046751285.1

74. Fatty-acid-CoA ligase (octanoate transport via vectoral Co-A coupling)
   ATP [cytosol] + CoA [cytosol] + H+ [periplasm] + Octanoate (n-C8:0) [periplasm] → AMP [cytosol] + H+ [cytosol] + Octanoyl-CoA (n-C8:0CoA) [cytosol] + Diphosphate [cytosol]
   Genes: WP_046749975.1 or WP_046750200.1 or WP_046750469.1 or WP_046751371.1 or WP_046751769.1 or WP_046751811.1 or WP_046752536.1 or WP_046753334.1 or WP_046753453.1 or WP_083043380.1

75. Fatty-acid-CoA thioesterase (octanoate)
   H2O + Octanoyl-CoA (n-C8:0CoA) → CoA + H+ + Octanoate (n-C8:0)  (cytosol)
   Genes: WP_046751285.1

76. Glucosamine-1-phosphate N-acetyltransferase, EC 2.3.1.157
   Acetyl-CoA + D-Glucosamine 1-phosphate → N-Acetyl-D-glucosamine 1-phosphate + CoA + H+  (cytosol)
   Genes: WP_046751097.1

77. UDP-N-acetylglucosamine diphosphorylase, EC 2.7.7.23
   N-Acetyl-D-glucosamine 1-phosphate + H+ + UTP → Diphosphate + UDP-N-acetyl-D-glucosamine  (cytosol)
   Genes: WP_046751097.1

78. UDP-N-acetylglucosamine 1-carboxyvinyltransferase, EC 2.5.1.7
   Phosphoenolpyruvate + UDP-N-acetyl-D-glucosamine → Phosphate + UDP-N-acetyl-3-O-(1-carboxyvinyl)-D-glucosamine  (cytosol)
   Genes: murA [WP_046752814_1]

79. UDP-N-acetylenolpyruvoylglucosamine reductase, EC 1.3.1.98
   H+ + NADPH + UDP-N-acetyl-3-O-(1-carboxyvinyl)-D-glucosamine → NADP+ + UDP-N-acetylmuramate  (cytosol)
   Genes: WP_046754234.1

80. UDP-N-acetylmuramoyl-L-alanine synthetase, EC 6.3.2.8
   L-Alanine + ATP + UDP-N-acetylmuramate → ADP + H+ + Phosphate + UDP-N-acetylmuramoyl-L-alanine  (cytosol)
   Genes: WP_082948600.1

81. UDP-N-acetylmuramoyl-L-alanyl-D-glutamate synthetase, EC 6.3.2.9
   ATP + D-Glutamate + UDP-N-acetylmuramoyl-L-alanine → ADP + H+ + Phosphate + UDP-N-acetylmuramoyl-L-alanyl-D-glutamate  (cytosol)
   Genes: WP_046753970.1

82. UDP-N-acetylmuramoyl-L-alanyl-D-glutamyl-meso-2,6-diaminopimelate synthetase, EC 6.3.2.13
   Meso-2,6-Diaminoheptanedioate + ATP + UDP-N-acetylmuramoyl-L-alanyl-D-glutamate → ADP + H+ + Phosphate + UDP-N-acetylmuramoyl-L-alanyl-D-gamma-glutamyl-meso-2,6-diaminopimelate  (cytosol)
   Genes: WP_046753973.1 or ABQF28_RS18355 [WP_084730330_1]

83. Alpha-D-glucose cytidylyltransferase, EC 2.7.7.33
   CTP + D-Glucose 1-phosphate + H+ ⇌ Diphosphate + CDP-glucose  (cytosol)
   Genes: rfbF [WP_046750900_1]

84. CDP glucose 4 6 dehydratase, EC 4.2.1.45
   CDP-glucose → H2O + CDP-4-dehydro-6-deoxy-D-glucose  (cytosol)

85. CDP 4 dehydro 6 deoxyglucose reductase
   H+ + NADH + CDP-4-dehydro-6-deoxy-D-glucose → H2O + NAD+ + CDP-4-dehydro-3-6-dideoxy-D-glucose  (cytosol)

86. CDP abequose synthase
   H+ + NADH + CDP-4-dehydro-3-6-dideoxy-D-glucose → NAD+ + CDP-abequose  (cytosol)

87. Abequosyl transferase
   CDP-abequose + Undecaprenyl diphosphate galactose-rhamnose-mannose → CDP + H+ + Undecaprenyl diphosphate galactose-rhamnose-mannose-abequose  (cytosol)

88. O-antigen Acetyl-Transferase
   Acetyl-CoA + Undecaprenyl diphosphate galactose-rhamnose-mannose-abequose → CoA + Undecaprenyl diphosphate galactose-rhamnose-mannose-abequose-acetyl  (cytosol)

89. Glucose-1-phosphate thymidylyltransferase, EC 2.7.7.24
   DTTP + D-Glucose 1-phosphate + H+ → DTDPglucose + Diphosphate  (cytosol)
   Genes: rfbF [WP_046750900_1] or WP_046754615.1

90. DTDPglucose 4,6-dehydratase, EC 4.2.1.46
   DTDPglucose → DTDP-4-dehydro-6-deoxy-D-glucose + H2O  (cytosol)
   Genes: WP_046750115.1 or wzt [WP_046750745_1] or WP_046750899.1 or rfbB [WP_046751010_1]

91. DTDP-4-dehydrorhamnose 3,5-epimerase, EC 5.1.3.13
   DTDP-4-dehydro-6-deoxy-D-glucose → DTDP-4-dehydro-6-deoxy-L-mannose  (cytosol)
   Genes: WP_046751009.1

92. DTDP-4-dehydrorhamnose reductase, EC 1.1.1.133
   DTDP-4-dehydro-6-deoxy-L-mannose + H+ + NADPH → DTDP-L-rhamnose + NADP+  (cytosol)
   Genes: WP_046753537.1 or WP_084730376.1

93. Rhamnosyl transferase
   DTDP-L-rhamnose + Undecaprenyl diphosphate galactose → DTDP + H+ + Undecaprenyl diphosphate galactose-rhamnose  (cytosol)

94. Mannosyl transferase
   GDP-D-mannose + Undecaprenyl diphosphate galactose-rhamnose → GDP + H+ + Undecaprenyl diphosphate galactose-rhamnose-mannose  (cytosol)

95. UTP-glucose-1-phosphate uridylyltransferase (irreversible), EC 2.7.7.9
   D-Glucose 1-phosphate + H+ + UTP → Diphosphate + UDPglucose  (cytosol)
   Genes: ABQF28_RS03950 [WP_046749885_1]

96. UDPglucose 6-dehydrogenase, EC 1.1.1.22
   H2O + 2 NAD+ + UDPglucose → 3 H+ + 2 NADH + UDP-D-glucuronate  (cytosol)
   Genes: ABQF28_RS06725 [WP_046751540_1] or ABQF28_RS06775 [WP_046751558_1] or WP_046754618.1

97. Glutamine-fructose-6-phosphate transaminase, EC 2.6.1.16
   D-Fructose 6-phosphate + L-Glutamine → D-Glucosamine 6-phosphate + L-Glutamate  (cytosol)
   Genes: WP_046754324.1

98. Phosphoglucosamine mutase, EC 5.4.2.10
   D-Glucosamine 1-phosphate ⇌ D-Glucosamine 6-phosphate  (cytosol)

99. Glutamate racemase, EC 5.1.1.3
   D-Glutamate ⇌ L-Glutamate  (cytosol)
   Genes: murI [WP_046750235_1]

100. Myo-inositol 1-phosphatase, EC 3.1.3.25
   H2O + 1D-myo-Inositol 1-phosphate → Myo-Inositol + Phosphate  (cytosol)
   Genes: WP_046753420.1 or WP_083042899.1

101. Undecaprenyl-diphosphatase
   H2O + Undecaprenyl diphosphate → H+ + Phosphate + Undecaprenyl phosphate  (cytosol)
   Genes: ABQF28_RS10595 [WP_046752216_1]

102. Undecaprenol-phosphate galactosephosphotransferase
   2 H+ + Undecaprenyl phosphate + UDPgalactose → UMP + Undecaprenyl diphosphate galactose  (cytosol)

103. GDP-mannose phyrophosphatase, EC 3.6.1.21
   GDP-D-mannose + H2O → GMP + 2 H+ + D-Mannose 1-phosphate  (cytosol)

104. Mannose-1-phosphate guanylyltransferase (GDP), EC 2.7.7.22
   GDP + H+ + D-Mannose 1-phosphate → GDP-D-mannose + Phosphate  (cytosol)
   Genes: WP_046752689.1

Subsystem: Cell Envelope Biosynthesis